Organism: Davidia involucrata
Source: MapMan bin assignment (PLAZA 5.0)

Genes assigned to this bin (5):
Dinv35224, Dinv37172, Dinv29841, Dinv27071, Dinv28417

MapMan bin: Cytoskeleton organisation > microtubular network > Kinesin microtubule-based motor protein activities > motor protein (Kinesin-10)
Identifier: 20.1.3.9
Parent bin: Cytoskeleton organisation > microtubular network > Kinesin microtubule-based motor protein activities
